Lipoprotein biosynthesis (N-acyl transfer) in Azomonas macrocytogenes

Class: Protein modification. Proteins placed by automatic annotation (unreviewed entries).

Member: apolipoprotein N-acyltransferase (EC 2.3.1.269). Genes: lnt (FHR87_000913, A0A839T1P5)
  N-terminal S-1,2-diacyl-sn-glyceryl-L-cysteinyl-[lipoprotein] + a glycerophospholipid = N-acyl-S-1,2-diacyl-sn-glyceryl-L-cysteinyl-[lipoprotein] + a 2-acyl-sn-glycero-3-phospholipid + H(+) [RHEA:48228]
